Mycolicibacterium tokaiense JCM 6373

Carbohydrate-active enzymes of this genome, by CAZy family (locus or protein name [GenBank protein]).
Taxonomy ID: 39695
Lineage: cellular organisms; Bacteria; Bacillati; Actinomycetota; Actinomycetes; Mycobacteriales; Mycobacteriaceae; Mycolicibacterium
Glycoside Hydrolases (GH) in 51 proteins; GlycosylTransferases (GT) in 66 proteins; Carbohydrate Esterases (CE) in 24 proteins; Carbohydrate-Binding Modules (CBM) in 4 proteins

GH1
  MTOK_51710 [BBY89389.1]
GH3
  MTOK_51730 [BBY89391.1]
  MTOK_51580 [BBY89376.1]
  MTOK_10310 [BBY85249.1]
GH4
  MTOK_53640 [BBY89582.1]
GH5
  MTOK_14640 (fragment) [BBY85682.1]
  MTOK_14250 [BBY85643.1]
GH6
  MTOK_14430 [BBY85661.1]
GH13
  MTOK_58570 [BBY90075.1]
  MTOK_45140 (TreY) [BBY88732.1]
  MTOK_13500 [BBY85568.1]
  MTOK_48410 [BBY89059.1]
  MTOK_01690 (MalZ) [BBY84387.1]
  MTOK_01050 (GlgE) [BBY84323.1]
GH15
  MTOK_59400 [BBY90158.1]
  MTOK_28930 [BBY87111.1]
  MTOK_54470 [BBY89665.1]
GH16
  MTOK_44040 [BBY88622.1]
  MTOK_47330 [BBY88951.1]
  MTOK_22680 [BBY86486.1]
  MTOK_44560 [BBY88674.1]
  MTOK_56630 [BBY89881.1]
GH33
  MTOK_58020 [BBY90020.1]
GH39
  MTOK_22470 [BBY86465.1]
GH57
  MTOK_39010 [BBY88119.1]
GH63
  MTOK_16540 [BBY85872.1]
GH65
  MTOK_50590 [BBY89277.1]
  MTOK_33550 [BBY87573.1]
GH76
  MTOK_08040 [BBY85022.1]
GH77
  MTOK_49220 (Malq_2) [BBY89140.1]
  MTOK_23870 (Malq_1) [BBY86605.1]
GH114
  MTOK_49600 [BBY89178.1]
GH130
  MTOK_49510 [BBY89169.1]
GH178
  MTOK_53010 [BBY89519.1]
GH183
  MTOK_56550 [BBY89873.1]
  MTOK_58500 [BBY90068.1]
  MTOK_56570 [BBY89875.1]
  MTOK_57220 [BBY89940.1]
  MTOK_19740 [BBY86192.1]
GHnc
  MTOK_60070 [BBY90225.1]
  MTOK_01630 [BBY84381.1]
  MTOK_06690 [BBY84887.1]
  MTOK_56420 (fragment) [BBY89860.1]
  MTOK_30310 [BBY87249.1]
  MTOK_03040 [BBY84522.1]
  MTOK_47980 [BBY89016.1]
  MTOK_14690 [BBY85687.1]
GT1
  MTOK_60360 [BBY90254.1]
  MTOK_09070 [BBY85125.1]
  MTOK_49940 [BBY89212.1]
  MTOK_49790 (fragment) [BBY89197.1]
  MTOK_41560 [BBY88374.1]
  MTOK_44840 [BBY88702.1]
  MTOK_49890 [BBY89207.1]
  MTOK_54330 [BBY89651.1]
GT2
  MTOK_30430 [BBY87261.1]
  MTOK_30590 [BBY87277.1]
  MTOK_22630 [BBY86481.1]
  MTOK_32190 [BBY87437.1]
  MTOK_06070 [BBY84825.1]
  MTOK_11330 [BBY85351.1]
  MTOK_30580 [BBY87276.1]
  MTOK_22450 [BBY86463.1]
  MTOK_44050 [BBY88623.1]
  MTOK_22600 [BBY86478.1]
  MTOK_07460 [BBY84964.1]
  MTOK_18230 (Glft2) [BBY86041.1]
  MTOK_18560 (Glft1) [BBY86074.1]
  MTOK_22560 [BBY86474.1]
  MTOK_30110 [BBY87229.1]
  MTOK_35100 (WbbL) [BBY87728.1]
  MTOK_44900 [BBY88708.1]
  MTOK_44860 [BBY88704.1]
  MTOK_18880 [BBY86106.1]
  MTOK_31950 [BBY87413.1]
  MTOK_53190 (Ppm1) [BBY89537.1]
  MTOK_44030 [BBY88621.1]
  MTOK_54200 [BBY89638.1]
GT4
  MTOK_22500 [BBY86468.1]
  MTOK_55010 [BBY89719.1]
  MTOK_03190 [BBY84537.1]
  MTOK_29490 (MshA) [BBY87167.1]
  MTOK_30550 (MgtA) [BBY87273.1]
  MTOK_22410 [BBY86459.1]
  MTOK_42180 [BBY88436.1]
  MTOK_31320 [BBY87350.1]
  MTOK_10440 [BBY85262.1]
  MTOK_39000 [BBY88118.1]
  MTOK_27600 [BBY86978.1]
  MTOK_52990 [BBY89517.1]
  MTOK_49530 [BBY89171.1]
  MTOK_22510 [BBY86469.1]
  MTOK_42710 (PimA) [BBY88489.1]
  MTOK_48030 [BBY89021.1]
  MTOK_27010 [BBY86919.1]
GT20
  MTOK_23370 (OtsA) [BBY86555.1]
GT28
  MTOK_54720 (MurG) [BBY89690.1]
GT35
  MTOK_56680 [BBY89886.1]
GT39
  MTOK_28420 (PmT) [BBY87060.1]
GT51
  MTOK_16410 (Pona1) [BBY85859.1]
  MTOK_20630 [BBY86281.1]
GT53
  MTOK_18440 [BBY86062.1]
  MTOK_18420 [BBY86060.1]
  MTOK_18430 [BBY86061.1]
GT81
  MTOK_03230 (GpgS) [BBY84541.1]
GT83
  MTOK_43620 [BBY88580.1]
GT85
  MTOK_18450 (AftA) [BBY86063.1]
GT87
  MTOK_54940 [BBY89712.1]
  MTOK_03710 (PimE) [BBY84589.1]
GT89
  MTOK_18260 [BBY86044.1]
GT119
  MTOK_54730 (FtsW) [BBY89691.1]
  MTOK_17050 [BBY85923.1]
GTnc
  MTOK_06060 [BBY84824.1]
CE1
  MTOK_18290 [BBY86047.1]
  MTOK_52210 (FbpC) [BBY89439.1]
  MTOK_18280 (Fbpb_2) [BBY86046.1]
  MTOK_12470 (Fbpb_1) [BBY85465.1]
  MTOK_18270 [BBY86045.1]
  MTOK_12330 [BBY85451.1]
  MTOK_56580 [BBY89876.1]
CE4
  MTOK_02470 [BBY84465.1]
  MTOK_05250 [BBY84743.1]
  MTOK_40430 [BBY88261.1]
CE5
  MTOK_09960 (Cut1_1) [BBY85214.1]
  MTOK_17670 (Cut1_2) [BBY85985.1]
  MTOK_32810 (Cut2_1) [BBY87499.1]
  MTOK_56720 [BBY89890.1]
  MTOK_14140 [BBY85632.1]
  MTOK_32820 (Cut2_2) [BBY87500.1]
  MTOK_32830 [BBY87501.1]
  MTOK_15910 [BBY85809.1]
  MTOK_32840 (Cut2_3) [BBY87502.1]
  MTOK_46330 [BBY88851.1]
  MTOK_14150 [BBY85633.1]
CE9
  MTOK_06190 (NagA) [BBY84837.1]
CE14
  MTOK_05380 (McA) [BBY84756.1]
  MTOK_03580 (MshB) [BBY84576.1]
CBM48+GH13
  MTOK_01060 (GlgB) [BBY84324.1]
  MTOK_45150 (Glgx_2) [BBY88733.1]
  MTOK_11850 (Glgx_1) [BBY85403.1]
  MTOK_45130 (TreZ) [BBY88731.1]